MapMan bin: Lipid metabolism > phytosterol metabolism > plant sterol pathway > sterol delta24 reductase
Species: Spirodela polyrhiza
Database: MapMan bin assignment (MapMan store resource 545)
Identifier: 5.5.1.7
Parent bin: Lipid metabolism > phytosterol metabolism > plant sterol pathway

Genes assigned to this bin (1):
- spipo1g0047300
